# Protein translocation > peroxisome > importomer translocation system > cargo-receptor docking complex > component Pex13

Organism: Anthoceros agrestis
Source: MapMan bin assignment (PLAZA 5.0)

Genes assigned to this bin (1):
- AagrBONN_evm.TU.Sc2ySwM_368.3329

Identifier: 23.4.1.2.1
Parent bin: Protein translocation > peroxisome > importomer translocation system > cargo-receptor docking complex
